Organism: Methanothermus fervidus DSM 2088. Proteins placed by automatic annotation (unreviewed entries).

Member: tyrosine decarboxylase (EC 4.1.1.25); aspartate 1-decarboxylase (EC 4.1.1.11). Genes: mfnA (Mfer_0124, E3GX95)
  L-tyrosine + H(+) = tyramine + CO2 [RHEA:14345]
  L-aspartate + H(+) = beta-alanine + CO2 [RHEA:19497]
Member: (5-formylfuran-3-yl)methyl phosphate synthase (EC 4.2.3.153). Genes: mfnB (Mfer_0195, E3GXG6)
  2 D-glyceraldehyde 3-phosphate = 4-(hydroxymethyl)-2-furancarboxaldehyde phosphate + phosphate + 2 H2O [RHEA:43536]

Pathway: methanofuran biosynthesis (cofactor biosynthesis) in Methanothermus fervidus DSM 2088.
